Transport, Outer Membrane in Jeotgalibaca dankookensis EX 07
Subsystem of EMBL GEMs Jeotgalibaca dankookensis EX 07, a genome-scale metabolic model of Jeotgalibaca dankookensis EX 07. It holds 9 reactions and 2 genes.
The model file names no subsystems; reactions are grouped by the subsystem or pathway that their identifiers have in BiGG, VMH, KEGG or MetaCyc, so a group may be only a fragment of its pathway.

1. 1,4-alpha-D-glucan transport via diffusion (extracellular to periplasm) irreversible, EC 2.4.1.161
   1,4-alpha-D-glucan [extracellular space] => 1,4-alpha-D-glucan [periplasm]

2. Ketogluconate transport via diffusion  extracellular to periplasm
   2-Dehydro-D-gluconate [extracellular space] <=> 2-Dehydro-D-gluconate [periplasm]

3. 2-oxobutanoate transport via diffusion (extracellular to periplasm)
   2-Oxobutanoate [extracellular space] <=> 2-Oxobutanoate [periplasm]
   Genes: WP_062467790.1

4. 3-methylbutanoic acid transport via diffusion (extracellular to periplasm)
   3-Methylbutanoic acid [extracellular space] <=> 3-Methylbutanoic acid [periplasm]
   Genes: WP_062467790.1

5. Arsenate transporter (extracellular to periplasm)
   Arsenate [extracellular space] <=> Arsenate [periplasm]
   Genes: WP_062467790.1

6. Fe-enterobactin transport via ton system (extracellular)
   Fe-enterobactin [extracellular space] + H+ [periplasm] => H+ [cytosol] + Fe-enterobactin [periplasm]

7. Guanine transport via diffusion (extracellular to periplasm)
   Guanine [extracellular space] <=> Guanine [periplasm]
   Genes: WP_062467790.1

8. 4-hydroxyphenylacetate transport via diffusion (extracellular to periplasm)
   4-Hydroxyphenylacetate [extracellular space] <=> 4-Hydroxyphenylacetate [periplasm]
   Genes: WP_062467967.1

9. Toluene  outer membrane porin transport
   Toluene [extracellular space] <=> Toluene [periplasm]
   Genes: WP_062467790.1